Solute transport > carrier-mediated transport > MFS superfamily > phosphate transporter (PHT4)
Zea mays, MapMan bin assignment (PLAZA 5.0)

Identifier: 24.2.2.7
Parent bin: Solute transport > carrier-mediated transport > MFS superfamily

Genes assigned to this bin (9):
- LOC100191676 (uncharacterized LOC100191676)
- LOC100193679 (putative anion transporter 3 chloroplastic)
- LOC100281567 (uncharacterized LOC100281567)
- LOC100281620 (sialin)
- LOC100281669 (sialin)
- LOC100282593 (inorganic phosphate cotransporter)
- LOC100381743 (putative anion transporter 5)
- LOC103633127 (probable anion transporter 5, chloroplastic)
- LOC103635996 (probable anion transporter 4, chloroplastic)
